A KEGG organism pathway
Organism: Neisseria musculi (Prokaryotes > Bacteria > Betaproteobacteria > Neisseria)
The steps and any description are KEGG's general ones. This genome's genes are matched to them by orthology.

[Reactions]
- L-Aspartate => 4-Phospho-L-aspartate. ATP + L-Aspartate <=> ADP + 4-Phospho-L-aspartate (R00480, EC 2.7.2.4). Catalysed by aspartate kinase: H7A79_0696.
- Pyruvate + L-Aspartate 4-semialdehyde => (2S,4S)-4-Hydroxy-2,3,4,5-tetrahydrodipicolinate. L-Aspartate 4-semialdehyde + Pyruvate <=> (2S,4S)-4-Hydroxy-2,3,4,5-tetrahydrodipicolinate + H2O (R10147, EC 4.3.3.7). Catalysed by 4-hydroxy-tetrahydrodipicolinate synthase: dapA (H7A79_1934).
- (2S,4S)-4-Hydroxy-2,3,4,5-tetrahydrodipicolinate => 2,3,4,5-Tetrahydrodipicolinate. 2,3,4,5-Tetrahydrodipicolinate + NAD+ + H2O <=> (2S,4S)-4-Hydroxy-2,3,4,5-tetrahydrodipicolinate + NADH + H+ (R04198, EC 1.17.1.8). Catalysed by 4-hydroxy-tetrahydrodipicolinate reductase: dapB (H7A79_1550).
- (2S,4S)-4-Hydroxy-2,3,4,5-tetrahydrodipicolinate => 2,3,4,5-Tetrahydrodipicolinate. 2,3,4,5-Tetrahydrodipicolinate + NADP+ + H2O <=> (2S,4S)-4-Hydroxy-2,3,4,5-tetrahydrodipicolinate + NADPH + H+ (R04199, EC 1.17.1.8). Catalysed by 4-hydroxy-tetrahydrodipicolinate reductase: dapB.

[Other genes on the map]
- asd (H7A79_2271): aspartate-semialdehyde dehydrogenase [K00133; EC 1.2.1.11]

This pathway is Monobactam biosynthesis - Neisseria musculi.
KEGG pathway nmus00261
Class: Metabolism > Biosynthesis of other secondary metabolites
